# N-Glycan biosynthesis - Drosophila erecta
KEGG pathway der00510
Organism: Drosophila erecta (Eukaryotes > Animals > Insects > Diptera)
Genes are placed on KEGG's reference pathway by orthology. The organism may not use every step.
Class: Metabolism > Glycan biosynthesis and metabolism

N-glycan precursor biosynthesis (module M00055, complete in this genome)
Step 1: Dolichyl phosphate => N-Acetyl-D-glucosaminyldiphosphodolichol. UDP-N-acetyl-alpha-D-glucosamine + Dolichyl phosphate <=> UMP + N-Acetyl-D-glucosaminyldiphosphodolichol (R05969, EC 2.7.8.15). Catalysed by UDP-N-acetylglucosamine--dolichyl-phosphate N-acetylglucosaminephosphotransferase: Alg7 (6542137).
Step 2: N-Acetyl-D-glucosaminyldiphosphodolichol => N,N'-Chitobiosyldiphosphodolichol. UDP-N-acetyl-D-glucosamine + N-Acetyl-D-glucosaminyldiphosphodolichol <=> UDP + N,N'-Chitobiosyldiphosphodolichol (R05970, EC 2.4.1.141). Catalysed by beta-1,4-N-acetylglucosaminyltransferase: Alg13 (6555060); beta-1,4-N-acetylglucosaminyltransferase: Alg14 (6550825).
Step 3: N,N'-Chitobiosyldiphosphodolichol => (GlcNAc)2 (Man)1 (PP-Dol)1. GDP-D-mannose + N,N'-Chitobiosyldiphosphodolichol <=> GDP + G00003 (R05972, EC 2.4.1.142). Catalysed by beta-1,4-mannosyltransferase: Alg1 (6551888).
Step 4: (GlcNAc)2 (Man)1 (PP-Dol)1 => (GlcNAc)2 (Man)2 (PP-Dol)1. GDP-D-mannose + G00003 <=> GDP + G00004 (R05973, EC 2.4.1.132). Catalysed by alpha-1,3/alpha-1,6-mannosyltransferase: Alg2 (6543647).
Step 5: (GlcNAc)2 (Man)2 (PP-Dol)1 => (GlcNAc)2 (Man)3 (PP-Dol)1. GDP-D-mannose + G00004 <=> GDP + G00005 (R06238, EC 2.4.1.257). Catalysed by alpha-1,3/alpha-1,6-mannosyltransferase: Alg2.
Step 6: (GlcNAc)2 (Man)3 (PP-Dol)1 => (GlcNAc)2 (Man)4 (PP-Dol)1. G00005 + GDP-D-mannose <=> G10526 + GDP (R06127, EC 2.4.1.131). Catalysed by alpha-1,2-mannosyltransferase: Alg11 (6543925).
Step 7: (GlcNAc)2 (Man)4 (PP-Dol)1 => (GlcNAc)2 (Man)5 (PP-Dol)1. G10526 + GDP-D-mannose <=> G00006 + GDP (R06128, EC 2.4.1.131). Catalysed by alpha-1,2-mannosyltransferase: Alg11.
Step 8: (GlcNAc)2 (Man)5 (PP-Dol)1 => (GlcNAc)2 (Man)6 (PP-Dol)1. Dolichyl phosphate D-mannose + G00006 <=> Dolichyl phosphate + G10595 (R06258, EC 2.4.1.258). Catalysed by alpha-1,3-mannosyltransferase: Alg3 (6547893).
Step 9: (GlcNAc)2 (Man)6 (PP-Dol)1 => (GlcNAc)2 (Man)7 (PP-Dol)1. Dolichyl phosphate D-mannose + G10595 <=> Dolichyl phosphate + G10596 (R06259, EC 2.4.1.259). Catalysed by alpha-1,2-mannosyltransferase: Alg9 (6555385).
Step 10: (GlcNAc)2 (Man)7 (PP-Dol)1 => (GlcNAc)2 (Man)8 (PP-Dol)1. Dolichyl phosphate D-mannose + G10596 <=> Dolichyl phosphate + G10597 (R06260, EC 2.4.1.260). Catalysed by alpha-1,6-mannosyltransferase: Alg12 (6552279).
Step 11: (GlcNAc)2 (Man)8 (PP-Dol)1 => (GlcNAc)2 (Man)9 (PP-Dol)1. Dolichyl phosphate D-mannose + G10597 <=> Dolichyl phosphate + G00007 (R06261, EC 2.4.1.261). Catalysed by alpha-1,2-mannosyltransferase: Alg9.
Step 12: From the substrate of step 1: Dolichyl phosphate => Dolichyl beta-D-glucosyl phosphate. UDP-glucose + Dolichyl phosphate <=> UDP + Dolichyl beta-D-glucosyl phosphate (R01005, EC 2.4.1.117). Catalysed by dolichyl-phosphate beta-glucosyltransferase: wol (6543514).
Step 13: Dolichyl beta-D-glucosyl phosphate + (GlcNAc)2 (Man)9 (PP-Dol)1 => (Glc)1 (GlcNAc)2 (Man)9 (PP-Dol)1. Dolichyl D-glucosyl phosphate + G00007 <=> Dolichyl phosphate + G10598 (R06262, EC 2.4.1.267). Catalysed by alpha-1,3-glucosyltransferase: gny (6541556).
Step 14: (Glc)1 (GlcNAc)2 (Man)9 (PP-Dol)1 => (Glc)2 (GlcNAc)2 (Man)9 (PP-Dol)1. Dolichyl D-glucosyl phosphate + G10598 <=> Dolichyl phosphate + G10599 (R06263, EC 2.4.1.265). Catalysed by alpha-1,3-glucosyltransferase: xit (6551641).
Step 15: (Glc)2 (GlcNAc)2 (Man)9 (PP-Dol)1 => (Glc)3 (GlcNAc)2 (Man)9 (PP-Dol)1. Dolichyl D-glucosyl phosphate + G10599 <=> Dolichyl phosphate + G00008 (R06264, EC 2.4.1.256). Catalysed by alpha-1,2-glucosyltransferase: Alg10 (6543808).

N-glycan precursor trimming (module M00073, complete in this genome)
Step 1: (Glc)3 (GlcNAc)2 (Man)9 (Asn)1 => (Glc)2 (GlcNAc)2 (Man)9 (Asn)1. H2O + G00009 <=> beta-D-Glucose + G00171 (R05979, EC 3.2.1.106). Catalysed by mannosyl-oligosaccharide glucosidase: GCS1 (6551432).
Step 2: (Glc)2 (GlcNAc)2 (Man)9 (Asn)1 => (Glc)1 (GlcNAc)2 (Man)9 (Asn)1. H2O + G00171 <=> D-Glucose + G00010 (R05980, EC 3.2.1.207). Catalysed by mannosyl-oligosaccharide alpha-1,3-glucosidase: GCS2alpha (6549658).
Step 3: (Glc)1 (GlcNAc)2 (Man)9 (Asn)1 => (GlcNAc)2 (Man)9 (Asn)1. H2O + G00010 <=> D-Glucose + G00011 (R05981, EC 3.2.1.207). Catalysed by mannosyl-oligosaccharide alpha-1,3-glucosidase: GCS2alpha.
Step 4: (GlcNAc)2 (Man)9 (Asn)1 => (GlcNAc)2 (Man)8 (Asn)1. H2O + G00011 <=> D-Mannose + G10694 (R06722, EC 3.2.1.209). Catalysed by endoplasmic reticulum Man9GlcNAc2 1,2-alpha-mannosidase: alpha-Man-Ib (6555014).
Step 5: (GlcNAc)2 (Man)8 (Asn)1 => (GlcNAc)2 (Man)5 (Asn)1. G10694 + 3 H2O <=> G00012 + 3 D-Mannose (R12479, EC 3.2.1.113). Catalysed by mannosyl-oligosaccharide alpha-1,2-mannosidase: alpha-Man-Ia (6551461), alpha-Man-Ic (6554429).

N-glycan biosynthesis, complex type (module M00075, partly present)
Step 1: (GlcNAc)3 (Man)5 (Asn)1 => (GlcNAc)3 (Man)3 (Asn)1. G00013 + 2 H2O <=> G00014 + 2 alpha-D-Mannose (R05984, EC 3.2.1.114). Catalysed by alpha-mannosidase II: alpha-Man-IIa (6552301).
Step 2: (GlcNAc)3 (Man)3 (Asn)1 => (GlcNAc)4 (Man)3 (Asn)1. UDP-N-acetyl-D-glucosamine + G00014 <=> UDP + G00015 (R05985, EC 2.4.1.143). Catalysed by alpha-1,6-mannosyl-glycoprotein beta-1,2-N-acetylglucosaminyltransferase: Mgat2 (6554185).
Step 3: (GlcNAc)4 (Man)3 (Asn)1 => (GlcNAc)5 (Man)3 (Asn)1. UDP-N-acetyl-D-glucosamine + G00015 <=> UDP + G00019 (R05986, EC 2.4.1.144). Catalysed by beta-1,4-mannosyl-glycoprotein beta-1,4-N-acetylglucosaminyltransferase: 6543130.
Step 4: From the product of step 2: (GlcNAc)4 (Man)3 (Asn)1 => (GlcNAc)5 (Man)3 (Asn)1. UDP-N-acetyl-D-glucosamine + G00015 <=> UDP + G00020 (R05987, EC 2.4.1.145). Catalysed by alpha-1,3-mannosylglycoprotein beta-1,4-N-acetylglucosaminyltransferase A/B: Mgat4b (6544749), Mgat4a (6545746).
Step 5: (GlcNAc)5 (Man)3 (Asn)1 => (GlcNAc)6 (Man)3 (Asn)1. Reaction R05991. No gene is listed for this step.
Step 6: (GlcNAc)6 (Man)3 (Asn)1 => (GlcNAc)7 (Man)3 (Asn)1. Reaction R05992. No gene is listed for this step.
Step 7: From the product of step 2: (GlcNAc)4 (Man)3 (Asn)1 => Core fucose. GDP-L-fucose + G00015 <=> GDP + Core fucose (R05988, EC 2.4.1.68). Catalysed by glycoprotein 6-alpha-L-fucosyltransferase: FucT6 (6551324).
Step 8: Core fucose => (Gal)2 (GlcNAc)4 (LFuc)1 (Man)3 (Asn)1. Reaction R05989. No gene is listed for this step.
Step 9: (Gal)2 (GlcNAc)4 (LFuc)1 (Man)3 (Asn)1 => DS 3. Reaction R05990. No gene is listed for this step.

Further reactions
  (Glc)3 (GlcNAc)2 (Man)9 (PP-Dol)1 + Protein asparagine => Dolichyl diphosphate + (Glc)3 (GlcNAc)2 (Man)9 (Asn)1. Protein asparagine + G00008 <=> Dolichyl diphosphate + G00009 (R05976, EC 2.4.99.18). Catalysed by dolichyl-diphosphooligosaccharide---protein glycosyltransferase: Stt3A (6549876), Stt3B (6555318); dolichyl-diphosphooligosaccharide---protein glycosyltransferase subunit 1 (ribophorin I): 6541449; dolichyl-diphosphooligosaccharide---protein glycosyltransferase subunit 2 (ribophorin II): OstDelta (6546663); dolichyl-diphosphooligosaccharide---protein glycosyltransferase subunit DAD1/OST2: Dad1 (6541009); dolichyl-diphosphooligosaccharide---protein glycosyltransferase subunit DDOST/WBP1: Ost48 (6549888); dolichyl-diphosphooligosaccharide---protein glycosyltransferase subunit MAGT1/TUSC3: Ostgamma (6543489); oligosaccharyltransferase complex subunit OSTC: 6542632; transmembrane protein 258: kud (6544151).
  Dolichol => Dolichyl phosphate. CTP + Dolichol <=> CDP + Dolichyl phosphate (R01018, EC 2.7.1.108). Catalysed by dolichol kinase: Dolk (6548542).
  GDP-mannose + Dolichyl phosphate => Dolichyl phosphate D-mannose. GDP-mannose + Dolichyl phosphate <=> GDP + Dolichyl phosphate D-mannose (R01009, EC 2.4.1.83). Catalysed by dolichol-phosphate mannosyltransferase: Dpm1 (6549201); dolichol phosphate-mannose biosynthesis regulatory protein: Dpm2 (6546045); dolichol-phosphate mannosyltransferase subunit 3: Dpm3 (6553478).
  (GlcNAc)2 (Man)5 (Asn)1 => (GlcNAc)3 (Man)5 (Asn)1. UDP-N-acetyl-D-glucosamine + G00012 <=> UDP + G00013 (R05983, EC 2.4.1.101). Catalysed by alpha-1,3-mannosyl-glycoprotein beta-1,2-N-acetylglucosaminyltransferase: 6547472.
  Polyprenol => Dolichol. Dolichol + NADP+ <=> Polyprenol + NADPH + H+ (R12299, EC 1.3.1.94). Catalysed by 3-oxo-5-alpha-steroid 4-dehydrogenase 3 / polyprenol reductase: 6543492.
  ditrans,polycis-Polyprenal => Dolichal. Dolichal + NADP+ <=> ditrans,polycis-Polyprenal + NADPH + H+ (R13444, EC 1.3.1.94). Catalysed by 3-oxo-5-alpha-steroid 4-dehydrogenase 3 / polyprenol reductase: 6543492.

Interactions and regulation (reference wiring, genes placed by orthology)
  Key: -> activation, -| inhibition, => induced expression, =| repressed expression, --- binding, -+- dissociation, ..> indirect effect, -/- lost interaction, ... state change.
  alpha-Man-Ib is linked to alpha-Man-Ia/alpha-Man-Ic (relation type not given)
  alpha-Man-Ia/alpha-Man-Ic is linked to 6547472 [MGAT1] (relation type not given)

Modules complete in this genome
  N-glycan precursor biosynthesis (M00055)
  N-glycosylation by oligosaccharyltransferase (M00072)
  N-glycan precursor trimming (M00073)
